# Integrated stress response (ISR) signaling pathway - Mogibacterium neglectum
KEGG pathway mnl04156
Organism: Mogibacterium neglectum (Prokaryotes > Bacteria > Clostridia > Mogibacterium)
Genes are placed on KEGG's reference pathway by orthology. The organism may not use every step.
Only part of this genome's gene assignments is listed here.
Class: Cellular Processes > Cell growth and death

Genes
  dnaK (QU661_02015): molecular chaperone DnaK [K04043]
  groL (QU661_05910): chaperonin GroEL [K04077; EC 5.6.1.7]
  htpG (QU661_01945): molecular chaperone HtpG [K04079]
